# Oxidative phosphorylation - Pleionea litopenaei
KEGG pathway plei00190
Organism: Pleionea litopenaei (Prokaryotes > Bacteria > other Gammaproteobacteria > Pleionea)
Genes are placed on KEGG's reference pathway by orthology. The organism may not use every step.
Class: Metabolism > Energy metabolism

Reactions:
  Ubiquinone + NADH + H+ => Ubiquinol + NAD+. Ubiquinone + NADH + H+ + 4 H+ <=> Ubiquinol + NAD+ + 4 H+ (R11945, EC 7.1.1.2). Catalysed by NADH-quinone oxidoreductase subunit A: ndhC (Q9312_14920); NADH-quinone oxidoreductase subunit B: Q9312_14925; NADH-quinone oxidoreductase subunit C: Q9312_14930.

Compounds on the reference map, across all species:
H2O; ATP; NAD+; NADH; Oxygen; ADP; Orthophosphate; Diphosphate; Succinate; H+; Fumarate; Triphosphate

Modules complete in this genome:
  Cytochrome c oxidase, cbb3-type (M00156)
  Cytochrome bd ubiquinol oxidase (M00153)
  NADH:quinone oxidoreductase, prokaryotes (M00144)
  Succinate dehydrogenase, prokaryotes (M00149)
  Cytochrome bc1 complex respiratory unit (M00151)
  Cytochrome c oxidase, prokaryotes (M00155)
  F-type ATPase, prokaryotes and chloroplasts (M00157)
